# ENSECAG00000053473
Organism: Equus caballus

Ligands in cell-cell communication lists:
LGALS3BP: listed by ConnectomeDB2025; inferred from the human pair; PMID 25320078